Glycerophospholipid metabolism in Lachancea thermotolerans (part 6 of 8)
Subsystem of ecModel_batch_curated (Yeast-Species-GEMs, ec_Lachancea_thermotolerans_GEM), a genome-scale metabolic model of Lachancea thermotolerans. It holds 906 reactions and 38 genes.

reaction | equation | compartment | EC | gene rule | PMID
r_2798: MLCL (1-16:1, 2-18:1, 4-16:1):PC (1-18:0, 2-16:1) acyltransferase, mitochondrial membrane | monolysocardiolipin (1-16:1, 2-18:1, 4-16:1) + phosphatidylcholine (1-18:0, 2-16:1) -> cardiolipin (1-16:1, 2-18:1, 3-16:1, 4-16:1) + 1-acylglycerophosphocholine (18:0) | mitochondrial membrane | 2.3.1.23 | TAZ1 | -
r_2798_REV: MLCL (1-16:1, 2-18:1, 4-16:1):PC (1-18:0, 2-16:1) acyltransferase, mitochondrial membrane (reversible) | cardiolipin (1-16:1, 2-18:1, 3-16:1, 4-16:1) + 1-acylglycerophosphocholine (18:0) -> monolysocardiolipin (1-16:1, 2-18:1, 4-16:1) + phosphatidylcholine (1-18:0, 2-16:1) | mitochondrial membrane | 2.3.1.23 | TAZ1 | -
r_2799: MLCL (1-16:1, 2-18:1, 4-16:1):PC (1-18:1, 2-16:1) acyltransferase, mitochondrial membrane | monolysocardiolipin (1-16:1, 2-18:1, 4-16:1) + phosphatidylcholine (1-18:1, 2-16:1) -> cardiolipin (1-16:1, 2-18:1, 3-16:1, 4-16:1) + 1-acylglycerophosphocholine (18:1) | mitochondrial membrane | 2.3.1.23 | TAZ1 | -
r_2799_REV: MLCL (1-16:1, 2-18:1, 4-16:1):PC (1-18:1, 2-16:1) acyltransferase, mitochondrial membrane (reversible) | cardiolipin (1-16:1, 2-18:1, 3-16:1, 4-16:1) + 1-acylglycerophosphocholine (18:1) -> monolysocardiolipin (1-16:1, 2-18:1, 4-16:1) + phosphatidylcholine (1-18:1, 2-16:1) | mitochondrial membrane | 2.3.1.23 | TAZ1 | -
r_2800: MLCL (1-16:1, 2-18:1, 4-16:1):PC (1-16:0, 2-18:1) acyltransferase, mitochondrial membrane | monolysocardiolipin (1-16:1, 2-18:1, 4-16:1) + phosphatidylcholine (1-16:0, 2-18:1) -> cardiolipin (1-16:1, 2-18:1, 3-18:1, 4-16:1) + 1-acylglycerophosphocholine (16:0) | mitochondrial membrane | 2.3.1.23 | TAZ1 | -
r_2692_REV: MLCL (2-18:1, 3-18:1, 4-16:1):PC (1-16:0, 2-16:1) acyltransferase, mitochondrial membrane (reversible) | cardiolipin (1-16:1, 2-18:1, 3-18:1, 4-16:1) + 1-acylglycerophosphocholine (16:0) -> monolysocardiolipin (2-18:1, 3-18:1, 4-16:1) + phosphatidylcholine (1-16:0, 2-16:1) | mitochondrial membrane | 2.3.1.23 | TAZ1 | -
r_2692: MLCL (2-18:1, 3-18:1, 4-16:1):PC (1-16:0, 2-16:1) acyltransferase, mitochondrial membrane | monolysocardiolipin (2-18:1, 3-18:1, 4-16:1) + phosphatidylcholine (1-16:0, 2-16:1) -> cardiolipin (1-16:1, 2-18:1, 3-18:1, 4-16:1) + 1-acylglycerophosphocholine (16:0) | mitochondrial membrane | 2.3.1.23 | TAZ1 | -
r_2693_REV: MLCL (2-18:1, 3-18:1, 4-16:1):PC (1-16:1, 2-16:1) acyltransferase, mitochondrial membrane (reversible) | cardiolipin (1-16:1, 2-18:1, 3-18:1, 4-16:1) + 1-acylglycerophosphocholine (16:1) -> monolysocardiolipin (2-18:1, 3-18:1, 4-16:1) + phosphatidylcholine (1-16:1, 2-16:1) | mitochondrial membrane | 2.3.1.23 | TAZ1 | -
r_2693: MLCL (2-18:1, 3-18:1, 4-16:1):PC (1-16:1, 2-16:1) acyltransferase, mitochondrial membrane | monolysocardiolipin (2-18:1, 3-18:1, 4-16:1) + phosphatidylcholine (1-16:1, 2-16:1) -> cardiolipin (1-16:1, 2-18:1, 3-18:1, 4-16:1) + 1-acylglycerophosphocholine (16:1) | mitochondrial membrane | 2.3.1.23 | TAZ1 | -
r_2694_REV: MLCL (2-18:1, 3-18:1, 4-16:1):PC (1-18:0, 2-16:1) acyltransferase, mitochondrial membrane (reversible) | cardiolipin (1-16:1, 2-18:1, 3-18:1, 4-16:1) + 1-acylglycerophosphocholine (18:0) -> monolysocardiolipin (2-18:1, 3-18:1, 4-16:1) + phosphatidylcholine (1-18:0, 2-16:1) | mitochondrial membrane | 2.3.1.23 | TAZ1 | -
r_2694: MLCL (2-18:1, 3-18:1, 4-16:1):PC (1-18:0, 2-16:1) acyltransferase, mitochondrial membrane | monolysocardiolipin (2-18:1, 3-18:1, 4-16:1) + phosphatidylcholine (1-18:0, 2-16:1) -> cardiolipin (1-16:1, 2-18:1, 3-18:1, 4-16:1) + 1-acylglycerophosphocholine (18:0) | mitochondrial membrane | 2.3.1.23 | TAZ1 | -
r_2695_REV: MLCL (2-18:1, 3-18:1, 4-16:1):PC (1-18:1, 2-16:1) acyltransferase, mitochondrial membrane (reversible) | cardiolipin (1-16:1, 2-18:1, 3-18:1, 4-16:1) + 1-acylglycerophosphocholine (18:1) -> monolysocardiolipin (2-18:1, 3-18:1, 4-16:1) + phosphatidylcholine (1-18:1, 2-16:1) | mitochondrial membrane | 2.3.1.23 | TAZ1 | -
r_2695: MLCL (2-18:1, 3-18:1, 4-16:1):PC (1-18:1, 2-16:1) acyltransferase, mitochondrial membrane | monolysocardiolipin (2-18:1, 3-18:1, 4-16:1) + phosphatidylcholine (1-18:1, 2-16:1) -> cardiolipin (1-16:1, 2-18:1, 3-18:1, 4-16:1) + 1-acylglycerophosphocholine (18:1) | mitochondrial membrane | 2.3.1.23 | TAZ1 | -
r_2800_REV: MLCL (1-16:1, 2-18:1, 4-16:1):PC (1-16:0, 2-18:1) acyltransferase, mitochondrial membrane (reversible) | cardiolipin (1-16:1, 2-18:1, 3-18:1, 4-16:1) + 1-acylglycerophosphocholine (16:0) -> monolysocardiolipin (1-16:1, 2-18:1, 4-16:1) + phosphatidylcholine (1-16:0, 2-18:1) | mitochondrial membrane | 2.3.1.23 | TAZ1 | -
r_2801: MLCL (1-16:1, 2-18:1, 4-16:1):PC (1-16:1, 2-18:1) acyltransferase, mitochondrial membrane | monolysocardiolipin (1-16:1, 2-18:1, 4-16:1) + phosphatidylcholine (1-16:1, 2-18:1) -> cardiolipin (1-16:1, 2-18:1, 3-18:1, 4-16:1) + 1-acylglycerophosphocholine (16:1) | mitochondrial membrane | 2.3.1.23 | TAZ1 | -
r_2801_REV: MLCL (1-16:1, 2-18:1, 4-16:1):PC (1-16:1, 2-18:1) acyltransferase, mitochondrial membrane (reversible) | cardiolipin (1-16:1, 2-18:1, 3-18:1, 4-16:1) + 1-acylglycerophosphocholine (16:1) -> monolysocardiolipin (1-16:1, 2-18:1, 4-16:1) + phosphatidylcholine (1-16:1, 2-18:1) | mitochondrial membrane | 2.3.1.23 | TAZ1 | -
r_2802: MLCL (1-16:1, 2-18:1, 4-16:1):PC (1-18:0, 2-18:1) acyltransferase, mitochondrial membrane | monolysocardiolipin (1-16:1, 2-18:1, 4-16:1) + phosphatidylcholine (1-18:0, 2-18:1) -> cardiolipin (1-16:1, 2-18:1, 3-18:1, 4-16:1) + 1-acylglycerophosphocholine (18:0) | mitochondrial membrane | 2.3.1.23 | TAZ1 | -
r_2802_REV: MLCL (1-16:1, 2-18:1, 4-16:1):PC (1-18:0, 2-18:1) acyltransferase, mitochondrial membrane (reversible) | cardiolipin (1-16:1, 2-18:1, 3-18:1, 4-16:1) + 1-acylglycerophosphocholine (18:0) -> monolysocardiolipin (1-16:1, 2-18:1, 4-16:1) + phosphatidylcholine (1-18:0, 2-18:1) | mitochondrial membrane | 2.3.1.23 | TAZ1 | -
r_2803: MLCL (1-16:1, 2-18:1, 4-16:1):PC (1-18:1, 2-18:1) acyltransferase, mitochondrial membrane | monolysocardiolipin (1-16:1, 2-18:1, 4-16:1) + phosphatidylcholine (1-18:1, 2-18:1) -> cardiolipin (1-16:1, 2-18:1, 3-18:1, 4-16:1) + 1-acylglycerophosphocholine (18:1) | mitochondrial membrane | 2.3.1.23 | TAZ1 | -
r_2803_REV: MLCL (1-16:1, 2-18:1, 4-16:1):PC (1-18:1, 2-18:1) acyltransferase, mitochondrial membrane (reversible) | cardiolipin (1-16:1, 2-18:1, 3-18:1, 4-16:1) + 1-acylglycerophosphocholine (18:1) -> monolysocardiolipin (1-16:1, 2-18:1, 4-16:1) + phosphatidylcholine (1-18:1, 2-18:1) | mitochondrial membrane | 2.3.1.23 | TAZ1 | -
r_2675: MLCL (2-18:1, 3-16:0, 4-16:1):PC (1-18:1, 2-18:1) acyltransferase, mitochondrial membrane | monolysocardiolipin (2-18:1, 3-16:0, 4-16:1) + phosphatidylcholine (1-18:1, 2-18:1) -> 1-acylglycerophosphocholine (18:1) + cardiolipin (1-18:1, 2-18:1, 3-16:0, 4-16:1) | mitochondrial membrane | 2.3.1.23 | TAZ1 | -
r_2627_REV: MLCL (2-16:1, 3-16:0, 4-16:1):PC (1-18:1, 2-18:1) acyltransferase, mitochondrial membrane (reversible) | cardiolipin (1-18:1, 2-16:1, 3-16:0, 4-16:1) + 1-acylglycerophosphocholine (18:1) -> monolysocardiolipin (2-16:1, 3-16:0, 4-16:1) + phosphatidylcholine (1-18:1, 2-18:1) | mitochondrial membrane | 2.3.1.23 | TAZ1 | -
r_2683: MLCL (2-18:1, 3-16:1, 4-16:1):PC (1-18:1, 2-18:1) acyltransferase, mitochondrial membrane | monolysocardiolipin (2-18:1, 3-16:1, 4-16:1) + phosphatidylcholine (1-18:1, 2-18:1) -> 1-acylglycerophosphocholine (18:1) + cardiolipin (1-18:1, 2-18:1, 3-16:1, 4-16:1) | mitochondrial membrane | 2.3.1.23 | TAZ1 | -
r_2659_REV: MLCL (2-16:1, 3-16:0, 4-18:1):PC (1-18:1, 2-18:1) acyltransferase, mitochondrial membrane (reversible) | cardiolipin (1-18:1, 2-16:1, 3-16:0, 4-18:1) + 1-acylglycerophosphocholine (18:1) -> monolysocardiolipin (2-16:1, 3-16:0, 4-18:1) + phosphatidylcholine (1-18:1, 2-18:1) | mitochondrial membrane | 2.3.1.23 | TAZ1 | -
r_2691: MLCL (2-18:1, 3-18:0, 4-16:1):PC (1-18:1, 2-18:1) acyltransferase, mitochondrial membrane | monolysocardiolipin (2-18:1, 3-18:0, 4-16:1) + phosphatidylcholine (1-18:1, 2-18:1) -> 1-acylglycerophosphocholine (18:1) + cardiolipin (1-18:1, 2-18:1, 3-18:0, 4-16:1) | mitochondrial membrane | 2.3.1.23 | TAZ1 | -
r_2671_REV: MLCL (2-18:1, 3-16:0, 4-16:1):PC (1-18:1, 2-16:1) acyltransferase, mitochondrial membrane (reversible) | cardiolipin (1-16:1, 2-18:1, 3-16:0, 4-16:1) + 1-acylglycerophosphocholine (18:1) -> monolysocardiolipin (2-18:1, 3-16:0, 4-16:1) + phosphatidylcholine (1-18:1, 2-16:1) | mitochondrial membrane | 2.3.1.23 | TAZ1 | -
r_2669: MLCL (2-18:1, 3-16:0, 4-16:1):PC (1-16:1, 2-16:1) acyltransferase, mitochondrial membrane | monolysocardiolipin (2-18:1, 3-16:0, 4-16:1) + phosphatidylcholine (1-16:1, 2-16:1) -> cardiolipin (1-16:1, 2-18:1, 3-16:0, 4-16:1) + 1-acylglycerophosphocholine (16:1) | mitochondrial membrane | 2.3.1.23 | TAZ1 | -
r_2668_REV: MLCL (2-18:1, 3-16:0, 4-16:1):PC (1-16:0, 2-16:1) acyltransferase, mitochondrial membrane (reversible) | cardiolipin (1-16:1, 2-18:1, 3-16:0, 4-16:1) + 1-acylglycerophosphocholine (16:0) -> monolysocardiolipin (2-18:1, 3-16:0, 4-16:1) + phosphatidylcholine (1-16:0, 2-16:1) | mitochondrial membrane | 2.3.1.23 | TAZ1 | -
r_2670: MLCL (2-18:1, 3-16:0, 4-16:1):PC (1-18:0, 2-16:1) acyltransferase, mitochondrial membrane | monolysocardiolipin (2-18:1, 3-16:0, 4-16:1) + phosphatidylcholine (1-18:0, 2-16:1) -> cardiolipin (1-16:1, 2-18:1, 3-16:0, 4-16:1) + 1-acylglycerophosphocholine (18:0) | mitochondrial membrane | 2.3.1.23 | TAZ1 | -
r_2669_REV: MLCL (2-18:1, 3-16:0, 4-16:1):PC (1-16:1, 2-16:1) acyltransferase, mitochondrial membrane (reversible) | cardiolipin (1-16:1, 2-18:1, 3-16:0, 4-16:1) + 1-acylglycerophosphocholine (16:1) -> monolysocardiolipin (2-18:1, 3-16:0, 4-16:1) + phosphatidylcholine (1-16:1, 2-16:1) | mitochondrial membrane | 2.3.1.23 | TAZ1 | -
r_2671: MLCL (2-18:1, 3-16:0, 4-16:1):PC (1-18:1, 2-16:1) acyltransferase, mitochondrial membrane | monolysocardiolipin (2-18:1, 3-16:0, 4-16:1) + phosphatidylcholine (1-18:1, 2-16:1) -> cardiolipin (1-16:1, 2-18:1, 3-16:0, 4-16:1) + 1-acylglycerophosphocholine (18:1) | mitochondrial membrane | 2.3.1.23 | TAZ1 | -
r_2675_REV: MLCL (2-18:1, 3-16:0, 4-16:1):PC (1-18:1, 2-18:1) acyltransferase, mitochondrial membrane (reversible) | 1-acylglycerophosphocholine (18:1) + cardiolipin (1-18:1, 2-18:1, 3-16:0, 4-16:1) -> monolysocardiolipin (2-18:1, 3-16:0, 4-16:1) + phosphatidylcholine (1-18:1, 2-18:1) | mitochondrial membrane | 2.3.1.23 | TAZ1 | -
r_2672: MLCL (2-18:1, 3-16:0, 4-16:1):PC (1-16:0, 2-18:1) acyltransferase, mitochondrial membrane | monolysocardiolipin (2-18:1, 3-16:0, 4-16:1) + phosphatidylcholine (1-16:0, 2-18:1) -> 1-acylglycerophosphocholine (16:0) + cardiolipin (1-18:1, 2-18:1, 3-16:0, 4-16:1) | mitochondrial membrane | 2.3.1.23 | TAZ1 | -
r_2672_REV: MLCL (2-18:1, 3-16:0, 4-16:1):PC (1-16:0, 2-18:1) acyltransferase, mitochondrial membrane (reversible) | 1-acylglycerophosphocholine (16:0) + cardiolipin (1-18:1, 2-18:1, 3-16:0, 4-16:1) -> monolysocardiolipin (2-18:1, 3-16:0, 4-16:1) + phosphatidylcholine (1-16:0, 2-18:1) | mitochondrial membrane | 2.3.1.23 | TAZ1 | -
r_2673: MLCL (2-18:1, 3-16:0, 4-16:1):PC (1-16:1, 2-18:1) acyltransferase, mitochondrial membrane | monolysocardiolipin (2-18:1, 3-16:0, 4-16:1) + phosphatidylcholine (1-16:1, 2-18:1) -> 1-acylglycerophosphocholine (16:1) + cardiolipin (1-18:1, 2-18:1, 3-16:0, 4-16:1) | mitochondrial membrane | 2.3.1.23 | TAZ1 | -
r_2673_REV: MLCL (2-18:1, 3-16:0, 4-16:1):PC (1-16:1, 2-18:1) acyltransferase, mitochondrial membrane (reversible) | 1-acylglycerophosphocholine (16:1) + cardiolipin (1-18:1, 2-18:1, 3-16:0, 4-16:1) -> monolysocardiolipin (2-18:1, 3-16:0, 4-16:1) + phosphatidylcholine (1-16:1, 2-18:1) | mitochondrial membrane | 2.3.1.23 | TAZ1 | -
r_2681: MLCL (2-18:1, 3-16:1, 4-16:1):PC (1-16:1, 2-18:1) acyltransferase, mitochondrial membrane | monolysocardiolipin (2-18:1, 3-16:1, 4-16:1) + phosphatidylcholine (1-16:1, 2-18:1) -> 1-acylglycerophosphocholine (16:1) + cardiolipin (1-18:1, 2-18:1, 3-16:1, 4-16:1) | mitochondrial membrane | 2.3.1.23 | TAZ1 | -
r_2681_REV: MLCL (2-18:1, 3-16:1, 4-16:1):PC (1-16:1, 2-18:1) acyltransferase, mitochondrial membrane (reversible) | 1-acylglycerophosphocholine (16:1) + cardiolipin (1-18:1, 2-18:1, 3-16:1, 4-16:1) -> monolysocardiolipin (2-18:1, 3-16:1, 4-16:1) + phosphatidylcholine (1-16:1, 2-18:1) | mitochondrial membrane | 2.3.1.23 | TAZ1 | -
r_2680: MLCL (2-18:1, 3-16:1, 4-16:1):PC (1-16:0, 2-18:1) acyltransferase, mitochondrial membrane | monolysocardiolipin (2-18:1, 3-16:1, 4-16:1) + phosphatidylcholine (1-16:0, 2-18:1) -> 1-acylglycerophosphocholine (16:0) + cardiolipin (1-18:1, 2-18:1, 3-16:1, 4-16:1) | mitochondrial membrane | 2.3.1.23 | TAZ1 | -
r_2680_REV: MLCL (2-18:1, 3-16:1, 4-16:1):PC (1-16:0, 2-18:1) acyltransferase, mitochondrial membrane (reversible) | 1-acylglycerophosphocholine (16:0) + cardiolipin (1-18:1, 2-18:1, 3-16:1, 4-16:1) -> monolysocardiolipin (2-18:1, 3-16:1, 4-16:1) + phosphatidylcholine (1-16:0, 2-18:1) | mitochondrial membrane | 2.3.1.23 | TAZ1 | -
r_2682: MLCL (2-18:1, 3-16:1, 4-16:1):PC (1-18:0, 2-18:1) acyltransferase, mitochondrial membrane | monolysocardiolipin (2-18:1, 3-16:1, 4-16:1) + phosphatidylcholine (1-18:0, 2-18:1) -> 1-acylglycerophosphocholine (18:0) + cardiolipin (1-18:1, 2-18:1, 3-16:1, 4-16:1) | mitochondrial membrane | 2.3.1.23 | TAZ1 | -
r_2674_REV: MLCL (2-18:1, 3-16:0, 4-16:1):PC (1-18:0, 2-18:1) acyltransferase, mitochondrial membrane (reversible) | 1-acylglycerophosphocholine (18:0) + cardiolipin (1-18:1, 2-18:1, 3-16:0, 4-16:1) -> monolysocardiolipin (2-18:1, 3-16:0, 4-16:1) + phosphatidylcholine (1-18:0, 2-18:1) | mitochondrial membrane | 2.3.1.23 | TAZ1 | -
r_2690: MLCL (2-18:1, 3-18:0, 4-16:1):PC (1-18:0, 2-18:1) acyltransferase, mitochondrial membrane | monolysocardiolipin (2-18:1, 3-18:0, 4-16:1) + phosphatidylcholine (1-18:0, 2-18:1) -> 1-acylglycerophosphocholine (18:0) + cardiolipin (1-18:1, 2-18:1, 3-18:0, 4-16:1) | mitochondrial membrane | 2.3.1.23 | TAZ1 | -
r_2682_REV: MLCL (2-18:1, 3-16:1, 4-16:1):PC (1-18:0, 2-18:1) acyltransferase, mitochondrial membrane (reversible) | 1-acylglycerophosphocholine (18:0) + cardiolipin (1-18:1, 2-18:1, 3-16:1, 4-16:1) -> monolysocardiolipin (2-18:1, 3-16:1, 4-16:1) + phosphatidylcholine (1-18:0, 2-18:1) | mitochondrial membrane | 2.3.1.23 | TAZ1 | -
r_2698: MLCL (2-18:1, 3-18:1, 4-16:1):PC (1-18:0, 2-18:1) acyltransferase, mitochondrial membrane | monolysocardiolipin (2-18:1, 3-18:1, 4-16:1) + phosphatidylcholine (1-18:0, 2-18:1) -> 1-acylglycerophosphocholine (18:0) + cardiolipin (1-18:1, 2-18:1, 3-18:1, 4-16:1) | mitochondrial membrane | 2.3.1.23 | TAZ1 | -
r_2686_REV: MLCL (2-18:1, 3-18:0, 4-16:1):PC (1-18:0, 2-16:1) acyltransferase, mitochondrial membrane (reversible) | cardiolipin (1-16:1, 2-18:1, 3-18:0, 4-16:1) + 1-acylglycerophosphocholine (18:0) -> monolysocardiolipin (2-18:1, 3-18:0, 4-16:1) + phosphatidylcholine (1-18:0, 2-16:1) | mitochondrial membrane | 2.3.1.23 | TAZ1 | -
r_2684: MLCL (2-18:1, 3-18:0, 4-16:1):PC (1-16:0, 2-16:1) acyltransferase, mitochondrial membrane | monolysocardiolipin (2-18:1, 3-18:0, 4-16:1) + phosphatidylcholine (1-16:0, 2-16:1) -> cardiolipin (1-16:1, 2-18:1, 3-18:0, 4-16:1) + 1-acylglycerophosphocholine (16:0) | mitochondrial membrane | 2.3.1.23 | TAZ1 | -
r_2618: CL (1-16:1, 2-18:1, 3-18:0, 4-16:1) phospholipase (3-position), mitochondrial membrane | H2O + cardiolipin (1-16:1, 2-18:1, 3-18:0, 4-16:1) -> H+ + stearate + monolysocardiolipin (1-16:1, 2-18:1, 4-16:1) | mitochondrial membrane | 3.5.1.- | CLD1 | -
r_2684_REV: MLCL (2-18:1, 3-18:0, 4-16:1):PC (1-16:0, 2-16:1) acyltransferase, mitochondrial membrane (reversible) | cardiolipin (1-16:1, 2-18:1, 3-18:0, 4-16:1) + 1-acylglycerophosphocholine (16:0) -> monolysocardiolipin (2-18:1, 3-18:0, 4-16:1) + phosphatidylcholine (1-16:0, 2-16:1) | mitochondrial membrane | 2.3.1.23 | TAZ1 | -
r_2685: MLCL (2-18:1, 3-18:0, 4-16:1):PC (1-16:1, 2-16:1) acyltransferase, mitochondrial membrane | monolysocardiolipin (2-18:1, 3-18:0, 4-16:1) + phosphatidylcholine (1-16:1, 2-16:1) -> cardiolipin (1-16:1, 2-18:1, 3-18:0, 4-16:1) + 1-acylglycerophosphocholine (16:1) | mitochondrial membrane | 2.3.1.23 | TAZ1 | -
r_2685_REV: MLCL (2-18:1, 3-18:0, 4-16:1):PC (1-16:1, 2-16:1) acyltransferase, mitochondrial membrane (reversible) | cardiolipin (1-16:1, 2-18:1, 3-18:0, 4-16:1) + 1-acylglycerophosphocholine (16:1) -> monolysocardiolipin (2-18:1, 3-18:0, 4-16:1) + phosphatidylcholine (1-16:1, 2-16:1) | mitochondrial membrane | 2.3.1.23 | TAZ1 | -
r_2686: MLCL (2-18:1, 3-18:0, 4-16:1):PC (1-18:0, 2-16:1) acyltransferase, mitochondrial membrane | monolysocardiolipin (2-18:1, 3-18:0, 4-16:1) + phosphatidylcholine (1-18:0, 2-16:1) -> cardiolipin (1-16:1, 2-18:1, 3-18:0, 4-16:1) + 1-acylglycerophosphocholine (18:0) | mitochondrial membrane | 2.3.1.23 | TAZ1 | -
r_2687_REV: MLCL (2-18:1, 3-18:0, 4-16:1):PC (1-18:1, 2-16:1) acyltransferase, mitochondrial membrane (reversible) | cardiolipin (1-16:1, 2-18:1, 3-18:0, 4-16:1) + 1-acylglycerophosphocholine (18:1) -> monolysocardiolipin (2-18:1, 3-18:0, 4-16:1) + phosphatidylcholine (1-18:1, 2-16:1) | mitochondrial membrane | 2.3.1.23 | TAZ1 | -
r_2687: MLCL (2-18:1, 3-18:0, 4-16:1):PC (1-18:1, 2-16:1) acyltransferase, mitochondrial membrane | monolysocardiolipin (2-18:1, 3-18:0, 4-16:1) + phosphatidylcholine (1-18:1, 2-16:1) -> cardiolipin (1-16:1, 2-18:1, 3-18:0, 4-16:1) + 1-acylglycerophosphocholine (18:1) | mitochondrial membrane | 2.3.1.23 | TAZ1 | -
r_2683_REV: MLCL (2-18:1, 3-16:1, 4-16:1):PC (1-18:1, 2-18:1) acyltransferase, mitochondrial membrane (reversible) | 1-acylglycerophosphocholine (18:1) + cardiolipin (1-18:1, 2-18:1, 3-16:1, 4-16:1) -> monolysocardiolipin (2-18:1, 3-16:1, 4-16:1) + phosphatidylcholine (1-18:1, 2-18:1) | mitochondrial membrane | 2.3.1.23 | TAZ1 | -
r_2699: MLCL (2-18:1, 3-18:1, 4-16:1):PC (1-18:1, 2-18:1) acyltransferase, mitochondrial membrane | monolysocardiolipin (2-18:1, 3-18:1, 4-16:1) + phosphatidylcholine (1-18:1, 2-18:1) -> 1-acylglycerophosphocholine (18:1) + cardiolipin (1-18:1, 2-18:1, 3-18:1, 4-16:1) | mitochondrial membrane | 2.3.1.23 | TAZ1 | -
r_2691_REV: MLCL (2-18:1, 3-18:0, 4-16:1):PC (1-18:1, 2-18:1) acyltransferase, mitochondrial membrane (reversible) | 1-acylglycerophosphocholine (18:1) + cardiolipin (1-18:1, 2-18:1, 3-18:0, 4-16:1) -> monolysocardiolipin (2-18:1, 3-18:0, 4-16:1) + phosphatidylcholine (1-18:1, 2-18:1) | mitochondrial membrane | 2.3.1.23 | TAZ1 | -
r_2688: MLCL (2-18:1, 3-18:0, 4-16:1):PC (1-16:0, 2-18:1) acyltransferase, mitochondrial membrane | monolysocardiolipin (2-18:1, 3-18:0, 4-16:1) + phosphatidylcholine (1-16:0, 2-18:1) -> 1-acylglycerophosphocholine (16:0) + cardiolipin (1-18:1, 2-18:1, 3-18:0, 4-16:1) | mitochondrial membrane | 2.3.1.23 | TAZ1 | -
r_2688_REV: MLCL (2-18:1, 3-18:0, 4-16:1):PC (1-16:0, 2-18:1) acyltransferase, mitochondrial membrane (reversible) | 1-acylglycerophosphocholine (16:0) + cardiolipin (1-18:1, 2-18:1, 3-18:0, 4-16:1) -> monolysocardiolipin (2-18:1, 3-18:0, 4-16:1) + phosphatidylcholine (1-16:0, 2-18:1) | mitochondrial membrane | 2.3.1.23 | TAZ1 | -
r_2689: MLCL (2-18:1, 3-18:0, 4-16:1):PC (1-16:1, 2-18:1) acyltransferase, mitochondrial membrane | monolysocardiolipin (2-18:1, 3-18:0, 4-16:1) + phosphatidylcholine (1-16:1, 2-18:1) -> 1-acylglycerophosphocholine (16:1) + cardiolipin (1-18:1, 2-18:1, 3-18:0, 4-16:1) | mitochondrial membrane | 2.3.1.23 | TAZ1 | -
r_2689_REV: MLCL (2-18:1, 3-18:0, 4-16:1):PC (1-16:1, 2-18:1) acyltransferase, mitochondrial membrane (reversible) | 1-acylglycerophosphocholine (16:1) + cardiolipin (1-18:1, 2-18:1, 3-18:0, 4-16:1) -> monolysocardiolipin (2-18:1, 3-18:0, 4-16:1) + phosphatidylcholine (1-16:1, 2-18:1) | mitochondrial membrane | 2.3.1.23 | TAZ1 | -
r_2697: MLCL (2-18:1, 3-18:1, 4-16:1):PC (1-16:1, 2-18:1) acyltransferase, mitochondrial membrane | monolysocardiolipin (2-18:1, 3-18:1, 4-16:1) + phosphatidylcholine (1-16:1, 2-18:1) -> 1-acylglycerophosphocholine (16:1) + cardiolipin (1-18:1, 2-18:1, 3-18:1, 4-16:1) | mitochondrial membrane | 2.3.1.23 | TAZ1 | -
r_2697_REV: MLCL (2-18:1, 3-18:1, 4-16:1):PC (1-16:1, 2-18:1) acyltransferase, mitochondrial membrane (reversible) | 1-acylglycerophosphocholine (16:1) + cardiolipin (1-18:1, 2-18:1, 3-18:1, 4-16:1) -> monolysocardiolipin (2-18:1, 3-18:1, 4-16:1) + phosphatidylcholine (1-16:1, 2-18:1) | mitochondrial membrane | 2.3.1.23 | TAZ1 | -
r_2696: MLCL (2-18:1, 3-18:1, 4-16:1):PC (1-16:0, 2-18:1) acyltransferase, mitochondrial membrane | monolysocardiolipin (2-18:1, 3-18:1, 4-16:1) + phosphatidylcholine (1-16:0, 2-18:1) -> 1-acylglycerophosphocholine (16:0) + cardiolipin (1-18:1, 2-18:1, 3-18:1, 4-16:1) | mitochondrial membrane | 2.3.1.23 | TAZ1 | -
r_2696_REV: MLCL (2-18:1, 3-18:1, 4-16:1):PC (1-16:0, 2-18:1) acyltransferase, mitochondrial membrane (reversible) | 1-acylglycerophosphocholine (16:0) + cardiolipin (1-18:1, 2-18:1, 3-18:1, 4-16:1) -> monolysocardiolipin (2-18:1, 3-18:1, 4-16:1) + phosphatidylcholine (1-16:0, 2-18:1) | mitochondrial membrane | 2.3.1.23 | TAZ1 | -
r_2704: MLCL (2-18:1, 3-16:0, 4-18:1):PC (1-16:0, 2-18:1) acyltransferase, mitochondrial membrane | monolysocardiolipin (2-18:1, 3-16:0, 4-18:1) + phosphatidylcholine (1-16:0, 2-18:1) -> 1-acylglycerophosphocholine (16:0) + cardiolipin (1-18:1, 2-18:1, 3-16:0, 4-18:1) | mitochondrial membrane | 2.3.1.23 | TAZ1 | -
r_2700_REV: MLCL (2-18:1, 3-16:0, 4-18:1):PC (1-16:0, 2-16:1) acyltransferase, mitochondrial membrane (reversible) | cardiolipin (1-16:1, 2-18:1, 3-16:0, 4-18:1) + 1-acylglycerophosphocholine (16:0) -> monolysocardiolipin (2-18:1, 3-16:0, 4-18:1) + phosphatidylcholine (1-16:0, 2-16:1) | mitochondrial membrane | 2.3.1.23 | TAZ1 | -
r_2700: MLCL (2-18:1, 3-16:0, 4-18:1):PC (1-16:0, 2-16:1) acyltransferase, mitochondrial membrane | monolysocardiolipin (2-18:1, 3-16:0, 4-18:1) + phosphatidylcholine (1-16:0, 2-16:1) -> cardiolipin (1-16:1, 2-18:1, 3-16:0, 4-18:1) + 1-acylglycerophosphocholine (16:0) | mitochondrial membrane | 2.3.1.23 | TAZ1 | -
r_2619: CL (1-16:1, 2-18:1, 3-16:0, 4-18:1) phospholipase (3-position), mitochondrial membrane | H2O + cardiolipin (1-16:1, 2-18:1, 3-16:0, 4-18:1) -> H+ + palmitate + monolysocardiolipin (1-16:1, 2-18:1, 4-18:1) | mitochondrial membrane | 3.5.1.- | CLD1 | -
r_2804: MLCL (1-16:1, 2-18:1, 4-18:1):PC (1-16:0, 2-16:1) acyltransferase, mitochondrial membrane | monolysocardiolipin (1-16:1, 2-18:1, 4-18:1) + phosphatidylcholine (1-16:0, 2-16:1) -> cardiolipin (1-16:1, 2-18:1, 3-16:1, 4-18:1) + 1-acylglycerophosphocholine (16:0) | mitochondrial membrane | 2.3.1.23 | TAZ1 | -
r_2708_REV: MLCL (2-18:1, 3-16:1, 4-18:1):PC (1-16:0, 2-16:1) acyltransferase, mitochondrial membrane (reversible) | cardiolipin (1-16:1, 2-18:1, 3-16:1, 4-18:1) + 1-acylglycerophosphocholine (16:0) -> monolysocardiolipin (2-18:1, 3-16:1, 4-18:1) + phosphatidylcholine (1-16:0, 2-16:1) | mitochondrial membrane | 2.3.1.23 | TAZ1 | -
r_2708: MLCL (2-18:1, 3-16:1, 4-18:1):PC (1-16:0, 2-16:1) acyltransferase, mitochondrial membrane | monolysocardiolipin (2-18:1, 3-16:1, 4-18:1) + phosphatidylcholine (1-16:0, 2-16:1) -> cardiolipin (1-16:1, 2-18:1, 3-16:1, 4-18:1) + 1-acylglycerophosphocholine (16:0) | mitochondrial membrane | 2.3.1.23 | TAZ1 | -
r_2709_REV: MLCL (2-18:1, 3-16:1, 4-18:1):PC (1-16:1, 2-16:1) acyltransferase, mitochondrial membrane (reversible) | cardiolipin (1-16:1, 2-18:1, 3-16:1, 4-18:1) + 1-acylglycerophosphocholine (16:1) -> monolysocardiolipin (2-18:1, 3-16:1, 4-18:1) + phosphatidylcholine (1-16:1, 2-16:1) | mitochondrial membrane | 2.3.1.23 | TAZ1 | -
r_2709: MLCL (2-18:1, 3-16:1, 4-18:1):PC (1-16:1, 2-16:1) acyltransferase, mitochondrial membrane | monolysocardiolipin (2-18:1, 3-16:1, 4-18:1) + phosphatidylcholine (1-16:1, 2-16:1) -> cardiolipin (1-16:1, 2-18:1, 3-16:1, 4-18:1) + 1-acylglycerophosphocholine (16:1) | mitochondrial membrane | 2.3.1.23 | TAZ1 | -
r_2710_REV: MLCL (2-18:1, 3-16:1, 4-18:1):PC (1-18:0, 2-16:1) acyltransferase, mitochondrial membrane (reversible) | cardiolipin (1-16:1, 2-18:1, 3-16:1, 4-18:1) + 1-acylglycerophosphocholine (18:0) -> monolysocardiolipin (2-18:1, 3-16:1, 4-18:1) + phosphatidylcholine (1-18:0, 2-16:1) | mitochondrial membrane | 2.3.1.23 | TAZ1 | -
r_2710: MLCL (2-18:1, 3-16:1, 4-18:1):PC (1-18:0, 2-16:1) acyltransferase, mitochondrial membrane | monolysocardiolipin (2-18:1, 3-16:1, 4-18:1) + phosphatidylcholine (1-18:0, 2-16:1) -> cardiolipin (1-16:1, 2-18:1, 3-16:1, 4-18:1) + 1-acylglycerophosphocholine (18:0) | mitochondrial membrane | 2.3.1.23 | TAZ1 | -
r_2711_REV: MLCL (2-18:1, 3-16:1, 4-18:1):PC (1-18:1, 2-16:1) acyltransferase, mitochondrial membrane (reversible) | cardiolipin (1-16:1, 2-18:1, 3-16:1, 4-18:1) + 1-acylglycerophosphocholine (18:1) -> monolysocardiolipin (2-18:1, 3-16:1, 4-18:1) + phosphatidylcholine (1-18:1, 2-16:1) | mitochondrial membrane | 2.3.1.23 | TAZ1 | -
r_2711: MLCL (2-18:1, 3-16:1, 4-18:1):PC (1-18:1, 2-16:1) acyltransferase, mitochondrial membrane | monolysocardiolipin (2-18:1, 3-16:1, 4-18:1) + phosphatidylcholine (1-18:1, 2-16:1) -> cardiolipin (1-16:1, 2-18:1, 3-16:1, 4-18:1) + 1-acylglycerophosphocholine (18:1) | mitochondrial membrane | 2.3.1.23 | TAZ1 | -
r_2804_REV: MLCL (1-16:1, 2-18:1, 4-18:1):PC (1-16:0, 2-16:1) acyltransferase, mitochondrial membrane (reversible) | cardiolipin (1-16:1, 2-18:1, 3-16:1, 4-18:1) + 1-acylglycerophosphocholine (16:0) -> monolysocardiolipin (1-16:1, 2-18:1, 4-18:1) + phosphatidylcholine (1-16:0, 2-16:1) | mitochondrial membrane | 2.3.1.23 | TAZ1 | -
r_2805: MLCL (1-16:1, 2-18:1, 4-18:1):PC (1-16:1, 2-16:1) acyltransferase, mitochondrial membrane | monolysocardiolipin (1-16:1, 2-18:1, 4-18:1) + phosphatidylcholine (1-16:1, 2-16:1) -> cardiolipin (1-16:1, 2-18:1, 3-16:1, 4-18:1) + 1-acylglycerophosphocholine (16:1) | mitochondrial membrane | 2.3.1.23 | TAZ1 | -
r_2805_REV: MLCL (1-16:1, 2-18:1, 4-18:1):PC (1-16:1, 2-16:1) acyltransferase, mitochondrial membrane (reversible) | cardiolipin (1-16:1, 2-18:1, 3-16:1, 4-18:1) + 1-acylglycerophosphocholine (16:1) -> monolysocardiolipin (1-16:1, 2-18:1, 4-18:1) + phosphatidylcholine (1-16:1, 2-16:1) | mitochondrial membrane | 2.3.1.23 | TAZ1 | -
r_2806: MLCL (1-16:1, 2-18:1, 4-18:1):PC (1-18:0, 2-16:1) acyltransferase, mitochondrial membrane | monolysocardiolipin (1-16:1, 2-18:1, 4-18:1) + phosphatidylcholine (1-18:0, 2-16:1) -> cardiolipin (1-16:1, 2-18:1, 3-16:1, 4-18:1) + 1-acylglycerophosphocholine (18:0) | mitochondrial membrane | 2.3.1.23 | TAZ1 | -
r_2806_REV: MLCL (1-16:1, 2-18:1, 4-18:1):PC (1-18:0, 2-16:1) acyltransferase, mitochondrial membrane (reversible) | cardiolipin (1-16:1, 2-18:1, 3-16:1, 4-18:1) + 1-acylglycerophosphocholine (18:0) -> monolysocardiolipin (1-16:1, 2-18:1, 4-18:1) + phosphatidylcholine (1-18:0, 2-16:1) | mitochondrial membrane | 2.3.1.23 | TAZ1 | -
r_2807: MLCL (1-16:1, 2-18:1, 4-18:1):PC (1-18:1, 2-16:1) acyltransferase, mitochondrial membrane | monolysocardiolipin (1-16:1, 2-18:1, 4-18:1) + phosphatidylcholine (1-18:1, 2-16:1) -> cardiolipin (1-16:1, 2-18:1, 3-16:1, 4-18:1) + 1-acylglycerophosphocholine (18:1) | mitochondrial membrane | 2.3.1.23 | TAZ1 | -
r_2807_REV: MLCL (1-16:1, 2-18:1, 4-18:1):PC (1-18:1, 2-16:1) acyltransferase, mitochondrial membrane (reversible) | cardiolipin (1-16:1, 2-18:1, 3-16:1, 4-18:1) + 1-acylglycerophosphocholine (18:1) -> monolysocardiolipin (1-16:1, 2-18:1, 4-18:1) + phosphatidylcholine (1-18:1, 2-16:1) | mitochondrial membrane | 2.3.1.23 | TAZ1 | -
r_2808: MLCL (1-16:1, 2-18:1, 4-18:1):PC (1-16:0, 2-18:1) acyltransferase, mitochondrial membrane | monolysocardiolipin (1-16:1, 2-18:1, 4-18:1) + phosphatidylcholine (1-16:0, 2-18:1) -> 1-acylglycerophosphocholine (16:0) + cardiolipin (1-16:1, 2-18:1, 3-18:1, 4-18:1) | mitochondrial membrane | 2.3.1.23 | TAZ1 | -
r_2704_REV: MLCL (2-18:1, 3-16:0, 4-18:1):PC (1-16:0, 2-18:1) acyltransferase, mitochondrial membrane (reversible) | 1-acylglycerophosphocholine (16:0) + cardiolipin (1-18:1, 2-18:1, 3-16:0, 4-18:1) -> monolysocardiolipin (2-18:1, 3-16:0, 4-18:1) + phosphatidylcholine (1-16:0, 2-18:1) | mitochondrial membrane | 2.3.1.23 | TAZ1 | -
r_2701: MLCL (2-18:1, 3-16:0, 4-18:1):PC (1-16:1, 2-16:1) acyltransferase, mitochondrial membrane | monolysocardiolipin (2-18:1, 3-16:0, 4-18:1) + phosphatidylcholine (1-16:1, 2-16:1) -> cardiolipin (1-16:1, 2-18:1, 3-16:0, 4-18:1) + 1-acylglycerophosphocholine (16:1) | mitochondrial membrane | 2.3.1.23 | TAZ1 | -
r_2701_REV: MLCL (2-18:1, 3-16:0, 4-18:1):PC (1-16:1, 2-16:1) acyltransferase, mitochondrial membrane (reversible) | cardiolipin (1-16:1, 2-18:1, 3-16:0, 4-18:1) + 1-acylglycerophosphocholine (16:1) -> monolysocardiolipin (2-18:1, 3-16:0, 4-18:1) + phosphatidylcholine (1-16:1, 2-16:1) | mitochondrial membrane | 2.3.1.23 | TAZ1 | -
r_2702: MLCL (2-18:1, 3-16:0, 4-18:1):PC (1-18:0, 2-16:1) acyltransferase, mitochondrial membrane | monolysocardiolipin (2-18:1, 3-16:0, 4-18:1) + phosphatidylcholine (1-18:0, 2-16:1) -> cardiolipin (1-16:1, 2-18:1, 3-16:0, 4-18:1) + 1-acylglycerophosphocholine (18:0) | mitochondrial membrane | 2.3.1.23 | TAZ1 | -
r_2702_REV: MLCL (2-18:1, 3-16:0, 4-18:1):PC (1-18:0, 2-16:1) acyltransferase, mitochondrial membrane (reversible) | cardiolipin (1-16:1, 2-18:1, 3-16:0, 4-18:1) + 1-acylglycerophosphocholine (18:0) -> monolysocardiolipin (2-18:1, 3-16:0, 4-18:1) + phosphatidylcholine (1-18:0, 2-16:1) | mitochondrial membrane | 2.3.1.23 | TAZ1 | -
r_2703: MLCL (2-18:1, 3-16:0, 4-18:1):PC (1-18:1, 2-16:1) acyltransferase, mitochondrial membrane | monolysocardiolipin (2-18:1, 3-16:0, 4-18:1) + phosphatidylcholine (1-18:1, 2-16:1) -> cardiolipin (1-16:1, 2-18:1, 3-16:0, 4-18:1) + 1-acylglycerophosphocholine (18:1) | mitochondrial membrane | 2.3.1.23 | TAZ1 | -
r_2703_REV: MLCL (2-18:1, 3-16:0, 4-18:1):PC (1-18:1, 2-16:1) acyltransferase, mitochondrial membrane (reversible) | cardiolipin (1-16:1, 2-18:1, 3-16:0, 4-18:1) + 1-acylglycerophosphocholine (18:1) -> monolysocardiolipin (2-18:1, 3-16:0, 4-18:1) + phosphatidylcholine (1-18:1, 2-16:1) | mitochondrial membrane | 2.3.1.23 | TAZ1 | -
r_2705: MLCL (2-18:1, 3-16:0, 4-18:1):PC (1-16:1, 2-18:1) acyltransferase, mitochondrial membrane | monolysocardiolipin (2-18:1, 3-16:0, 4-18:1) + phosphatidylcholine (1-16:1, 2-18:1) -> 1-acylglycerophosphocholine (16:1) + cardiolipin (1-18:1, 2-18:1, 3-16:0, 4-18:1) | mitochondrial membrane | 2.3.1.23 | TAZ1 | -
r_2705_REV: MLCL (2-18:1, 3-16:0, 4-18:1):PC (1-16:1, 2-18:1) acyltransferase, mitochondrial membrane (reversible) | 1-acylglycerophosphocholine (16:1) + cardiolipin (1-18:1, 2-18:1, 3-16:0, 4-18:1) -> monolysocardiolipin (2-18:1, 3-16:0, 4-18:1) + phosphatidylcholine (1-16:1, 2-18:1) | mitochondrial membrane | 2.3.1.23 | TAZ1 | -
r_2706: MLCL (2-18:1, 3-16:0, 4-18:1):PC (1-18:0, 2-18:1) acyltransferase, mitochondrial membrane | monolysocardiolipin (2-18:1, 3-16:0, 4-18:1) + phosphatidylcholine (1-18:0, 2-18:1) -> 1-acylglycerophosphocholine (18:0) + cardiolipin (1-18:1, 2-18:1, 3-16:0, 4-18:1) | mitochondrial membrane | 2.3.1.23 | TAZ1 | -
r_2690_REV: MLCL (2-18:1, 3-18:0, 4-16:1):PC (1-18:0, 2-18:1) acyltransferase, mitochondrial membrane (reversible) | 1-acylglycerophosphocholine (18:0) + cardiolipin (1-18:1, 2-18:1, 3-18:0, 4-16:1) -> monolysocardiolipin (2-18:1, 3-18:0, 4-16:1) + phosphatidylcholine (1-18:0, 2-18:1) | mitochondrial membrane | 2.3.1.23 | TAZ1 | -
r_2714: MLCL (2-18:1, 3-16:1, 4-18:1):PC (1-18:0, 2-18:1) acyltransferase, mitochondrial membrane | monolysocardiolipin (2-18:1, 3-16:1, 4-18:1) + phosphatidylcholine (1-18:0, 2-18:1) -> 1-acylglycerophosphocholine (18:0) + cardiolipin (1-18:1, 2-18:1, 3-16:1, 4-18:1) | mitochondrial membrane | 2.3.1.23 | TAZ1 | -
r_2698_REV: MLCL (2-18:1, 3-18:1, 4-16:1):PC (1-18:0, 2-18:1) acyltransferase, mitochondrial membrane (reversible) | 1-acylglycerophosphocholine (18:0) + cardiolipin (1-18:1, 2-18:1, 3-18:1, 4-16:1) -> monolysocardiolipin (2-18:1, 3-18:1, 4-16:1) + phosphatidylcholine (1-18:0, 2-18:1) | mitochondrial membrane | 2.3.1.23 | TAZ1 | -
r_2722: MLCL (1-16:0, 2-16:1, 4-16:1):PC (1-18:0, 2-18:1) acyltransferase, mitochondrial membrane | monolysocardiolipin (1-16:0, 2-16:1, 4-16:1) + phosphatidylcholine (1-18:0, 2-18:1) -> cardiolipin (1-16:0, 2-16:1, 3-18:1, 4-16:1) + 1-acylglycerophosphocholine (18:0) | mitochondrial membrane | 2.3.1.23 | TAZ1 | -
r_2587: CL (1-16:0, 2-16:1, 3-18:1, 4-16:1) phospholipase (1-position), mitochondrial membrane | H2O + cardiolipin (1-16:0, 2-16:1, 3-18:1, 4-16:1) -> H+ + palmitate + monolysocardiolipin (2-16:1, 3-18:1, 4-16:1) | mitochondrial membrane | 3.5.1.- | CLD1 | -
r_2720_REV: MLCL (1-16:0, 2-16:1, 4-16:1):PC (1-16:0, 2-18:1) acyltransferase, mitochondrial membrane (reversible) | cardiolipin (1-16:0, 2-16:1, 3-18:1, 4-16:1) + 1-acylglycerophosphocholine (16:0) -> monolysocardiolipin (1-16:0, 2-16:1, 4-16:1) + phosphatidylcholine (1-16:0, 2-18:1) | mitochondrial membrane | 2.3.1.23 | TAZ1 | -
r_2716: MLCL (1-16:0, 2-16:1, 4-16:1):PC (1-16:0, 2-16:1) acyltransferase, mitochondrial membrane | monolysocardiolipin (1-16:0, 2-16:1, 4-16:1) + phosphatidylcholine (1-16:0, 2-16:1) -> cardiolipin (1-16:0, 2-16:1, 3-16:1, 4-16:1) + 1-acylglycerophosphocholine (16:0) | mitochondrial membrane | 2.3.1.23 | TAZ1 | -
r_2585: CL (1-16:0, 2-16:1, 3-16:1, 4-16:1) phospholipase (1-position), mitochondrial membrane | H2O + cardiolipin (1-16:0, 2-16:1, 3-16:1, 4-16:1) -> H+ + palmitate + monolysocardiolipin (2-16:1, 3-16:1, 4-16:1) | mitochondrial membrane | 3.5.1.- | CLD1 | -